Organism: Zea mays
Source: MapMan bin assignment (PLAZA 5.0)

Genes assigned to this bin (1):
- LOC541791 (photosystem I subunit d1)

MapMan bin: Photosynthesis > photophosphorylation > photosystem I > PS-I complex > component PsaD
Identifier: 1.1.4.2.4
Parent bin: Photosynthesis > photophosphorylation > photosystem I > PS-I complex
